Lipoprotein biosynthesis (diacylglyceryl transfer) in Thioalkalivibrio sulfidiphilus HL-EbGr7

Class: Protein modification. Proteins placed by automatic annotation (unreviewed entries).

Member: phosphatidylglycerol--prolipoprotein diacylglyceryl transferase (EC 2.5.1.145). Genes: lgt (Tgr7_2746, B8GN05)
  L-cysteinyl-[prolipoprotein] + a 1,2-diacyl-sn-glycero-3-phospho-(1'-sn-glycerol) = an S-1,2-diacyl-sn-glyceryl-L-cysteinyl-[prolipoprotein] + sn-glycerol 1-phosphate + H(+) [RHEA:56712]
